Organism: Sulfurimonas crateris. Proteins placed by automatic annotation (unreviewed entries).

Member: tRNA (guanine(46)-N(7))-methyltransferase (EC 2.1.1.33). Genes: trmB (FCU45_03115, A0A4U2Z7N4)
  guanosine(46) in tRNA + S-adenosyl-L-methionine = N(7)-methylguanosine(46) in tRNA + S-adenosyl-L-homocysteine [RHEA:42708]

Pathway: N(7)-methylguanine-tRNA biosynthesis (trna modification) in Sulfurimonas crateris.
